Porphyrin metabolism - Sulfobacillus acidophilus TPY
KEGG pathway say00860
Organism: Sulfobacillus acidophilus TPY (Prokaryotes > Bacteria > Clostridia > Sulfobacillus)
The steps and any description are KEGG's general ones. This genome's genes are matched to them by orthology.
Class: Metabolism > Metabolism of cofactors and vitamins

## Heme biosynthesis, bacteria, glutamyl-tRNA => coproporphyrin III => heme (module M00926, complete in this genome)
1) L-Glutamyl-tRNA(Glu) => (S)-4-Amino-5-oxopentanoate. L-Glutamyl-tRNA(Glu) + NADPH + H+ <=> (S)-4-Amino-5-oxopentanoate + tRNA(Glu) + NADP+ (R04109, EC 1.2.1.70). Catalysed by glutamyl-tRNA reductase: hemA (TPY_3581).
2) (S)-4-Amino-5-oxopentanoate => 5-Aminolevulinate. 5-Aminolevulinate <=> (S)-4-Amino-5-oxopentanoate (R02272, EC 5.4.3.8). Catalysed by glutamate-1-semialdehyde 2,1-aminomutase: hemL (TPY_0202), hemL (TPY_1478), TPY_2991.
3) 5-Aminolevulinate => Porphobilinogen. 2 5-Aminolevulinate <=> Porphobilinogen + 2 H2O (R00036, EC 4.2.1.24). Catalysed by porphobilinogen synthase: hemB (TPY_3577).
4) Porphobilinogen => Hydroxymethylbilane. 4 Porphobilinogen + H2O <=> Hydroxymethylbilane + 4 Ammonia (R00084, EC 2.5.1.61). Catalysed by hydroxymethylbilane synthase: hemC (TPY_3579).
5) Hydroxymethylbilane => Uroporphyrinogen III. Hydroxymethylbilane <=> Uroporphyrinogen III + H2O (R03165, EC 4.2.1.75). Catalysed by uroporphyrinogen-III synthase: cobA-hemD (TPY_3578).
6) Uroporphyrinogen III => Coproporphyrinogen III. Uroporphyrinogen III <=> Coproporphyrinogen III + 4 CO2 (R03197, EC 4.1.1.37). Catalysed by uroporphyrinogen decarboxylase: hemE (TPY_0401).
7) Coproporphyrinogen III => Coproporphyrin III. Coproporphyrinogen III + 3 Oxygen <=> Coproporphyrin III + 3 Hydrogen peroxide (R04178, EC 1.3.3.15). Catalysed by protoporphyrinogen/coproporphyrinogen III oxidase: hemY (TPY_0403), TPY_3050.
8) Coproporphyrin III => Fe-coproporphyrin III. Fe-coproporphyrin III + 2 H+ <=> Coproporphyrin III + Fe2+ (R11329, EC 4.99.1.9). Catalysed by protoporphyrin/coproporphyrin ferrochelatase: hemH (TPY_0402).
9) Fe-coproporphyrin III => Heme. Fe-coproporphyrin III + 2 Hydrogen peroxide <=> Heme + 2 CO2 + 4 H2O (R11522, EC 1.3.98.5). Catalysed by hydrogen peroxide-dependent heme synthase: TPY_1863.

## Cobalamin biosynthesis, anaerobic, uroporphyrinogen III => sirohydrochlorin => cobyrinate a,c-diamide (module M00924, partly present)
1) Uroporphyrinogen III => Precorrin 2. 2 S-Adenosyl-L-methionine + Uroporphyrinogen III <=> 2 S-Adenosyl-L-homocysteine + Precorrin 2 (R03194, EC 2.1.1.107). Catalysed by uroporphyrin-III C-methyltransferase: cobA (TPY_1365), TPY_2301.
2) Precorrin 2 => Sirohydrochlorin. Precorrin 2 + NAD+ <=> Sirohydrochlorin + NADH + H+ (R03947, EC 1.3.1.76). Catalysed by precorrin-2 dehydrogenase: TPY_1377.
3) Sirohydrochlorin => Cobalt-sirohydrochlorin. Sirohydrochlorin + Cobalt ion <=> Cobalt-sirohydrochlorin + 2 H+ (R05807, EC 4.99.1.3). Catalysed by sirohydrochlorin cobaltochelatase: cbiX (TPY_1364).
4) Cobalt-sirohydrochlorin => Cobalt-factor III. Cobalt-sirohydrochlorin + S-Adenosyl-L-methionine <=> Cobalt-factor III + S-Adenosyl-L-homocysteine (R05808, EC 2.1.1.151). Catalysed by precorrin-2/cobalt-factor-2 C20-methyltransferase: cobI-cbiL (TPY_1371).
5) Cobalt-factor III => Cobalt-precorrin 4. S-Adenosyl-L-methionine + Cobalt-factor III + Reduced acceptor <=> S-Adenosyl-L-homocysteine + Cobalt-precorrin 4 + Acceptor (R11580, EC 2.1.1.272). Catalysed by cobalt-factor III methyltransferase: cbiGH-cobJ (TPY_1366).
6) Cobalt-precorrin 4 => Cobalt-precorrin 5A. Cobalt-precorrin 4 + S-Adenosyl-L-methionine <=> Cobalt-precorrin 5A + S-Adenosyl-L-homocysteine (R05810, EC 2.1.1.271). Catalysed by precorrin-4/cobalt-precorrin-4 C11-methyltransferase: cobM (TPY_1372).
7) Cobalt-precorrin 5A => Cobalt-precorrin 5B. Cobalt-precorrin 5A + H2O <=> Cobalt-precorrin 5B + Acetaldehyde (R07772, EC 3.7.1.12). Catalysed by cobalt-precorrin 5A hydrolase: cbiG (TPY_1373).
8) Cobalt-precorrin 5B => Cobalt-precorrin 6. Cobalt-precorrin 5B + S-Adenosyl-L-methionine <=> Cobalt-precorrin 6 + S-Adenosyl-L-homocysteine (R07773, EC 2.1.1.195). Catalysed by cobalt-precorrin-5B (C1)-methyltransferase: cbiD (TPY_1369).
9) Cobalt-precorrin 6 => Cobalt-dihydro-precorrin 6. Cobalt-precorrin 6 + NADH + H+ <=> Cobalt-dihydro-precorrin 6 + NAD+ (R05812, EC 1.3.1.106). Catalysed by precorrin-6A/cobalt-precorrin-6A reductase: cobK (TPY_1367).
10) Cobalt-dihydro-precorrin 6 => Cobalt-precorrin 7. Cobalt-dihydro-precorrin 6 + S-Adenosyl-L-methionine <=> Cobalt-precorrin 7 + S-Adenosyl-L-homocysteine + CO2 (R07774, EC 2.1.1.196). Catalysed by precorrin-6B C5,15-methyltransferase / cobalt-precorrin-6B C5,C15-methyltransferase: cobL (TPY_1370).
11) Cobalt-precorrin 7 => Cobalt-precorrin 8. Cobalt-precorrin 7 + S-Adenosyl-L-methionine <=> Cobalt-precorrin 8 + S-Adenosyl-L-homocysteine (R07775, EC 2.1.1.289). Catalysed by precorrin-6B C5,15-methyltransferase / cobalt-precorrin-6B C5,C15-methyltransferase: cobL.
12) Cobalt-precorrin 8 <=> Cobyrinate (R05814, EC 5.4.99.60). Catalysed by precorrin-8X/cobalt-precorrin-8 methylmutase: cobH (TPY_1368).
13) Cobyrinate => Cob(II)yrinate a,c diamide. Cobyrinate + 2 L-Glutamine + 2 ATP + 2 H2O <=> Cob(II)yrinate a,c diamide + 2 L-Glutamate + 2 ADP + 2 Orthophosphate (R05815, EC 6.3.5.11). Catalysed by cobyrinic acid a,c-diamide synthase: cobB-cbiA (TPY_1374).

## Heme biosynthesis, plants and bacteria, glutamate => heme (module M00121, partly present)
1) L-Glutamate => L-Glutamyl-tRNA(Glu). tRNA(Glu) + L-Glutamate + ATP <=> L-Glutamyl-tRNA(Glu) + Diphosphate + AMP (R05578, EC 6.1.1.17). Catalysed by glutamyl-tRNA synthetase: gltX (TPY_0133).
2) L-Glutamyl-tRNA(Glu) => (S)-4-Amino-5-oxopentanoate. Reaction R04109 (hemA), as in step 1 of module M00926.
3) (S)-4-Amino-5-oxopentanoate => 5-Aminolevulinate. Reaction R02272 (hemL, TPY_2991), as in step 2 of module M00926.
4) 5-Aminolevulinate => Porphobilinogen. Reaction R00036 (hemB), as in step 3 of module M00926.
5) Porphobilinogen => Hydroxymethylbilane. Reaction R00084 (hemC), as in step 4 of module M00926.
6) Hydroxymethylbilane => Uroporphyrinogen III. Reaction R03165 (cobA-hemD), as in step 5 of module M00926.
7) Uroporphyrinogen III => Coproporphyrinogen III. Reaction R03197 (hemE), as in step 6 of module M00926.
8) Coproporphyrinogen III => Protoporphyrinogen IX. Reaction R03220 or R06895. No gene is listed for this step.
9) Protoporphyrinogen IX => Protoporphyrin. Protoporphyrinogen IX + 3 Oxygen <=> Protoporphyrin + 3 Hydrogen peroxide (R03222, EC 1.3.3.4). Catalysed by protoporphyrinogen/coproporphyrinogen III oxidase: hemY, TPY_3050.
10) Protoporphyrin => Heme. Protoporphyrin + Fe2+ <=> Heme + 2 H+ (R00310, EC 4.98.1.1). Catalysed by protoporphyrin/coproporphyrin ferrochelatase: hemH.

## Cobalamin biosynthesis, cobyrinate a,c-diamide => cobalamin (module M00122, partly present)
1) Cob(II)yrinate a,c diamide => Adenosyl cobyrinate a,c diamide. 2 ATP + 2 Cob(II)yrinate a,c diamide + [Reduced NADPH---hemoprotein reductase] <=> 2 Triphosphate + 2 Adenosyl cobyrinate a,c diamide + [Oxidized NADPH---hemoprotein reductase] (R12184, EC 2.5.1.17). Catalysed by cob(I)alamin adenosyltransferase: cobO (TPY_1066), TPY_1115.
2) Adenosyl cobyrinate a,c diamide => Adenosyl cobyrinate hexaamide. Adenosyl cobyrinate a,c diamide + 4 L-Glutamine + 4 ATP + 4 H2O <=> Adenosyl cobyrinate hexaamide + 4 L-Glutamate + 4 Orthophosphate + 4 ADP (R05225, EC 6.3.5.10). Catalysed by adenosylcobyric acid synthase: cobQ (TPY_2790).
3) Adenosyl cobyrinate hexaamide => Adenosyl cobinamide. ATP + Adenosyl cobyrinate hexaamide + (R)-1-Aminopropan-2-ol <=> ADP + Orthophosphate + Adenosyl cobinamide (R07302, EC 6.3.1.10). Catalysed by adenosylcobinamide-phosphate synthase: cobD (TPY_2789).
4) Adenosyl cobinamide => Adenosyl cobinamide phosphate. Adenosyl cobinamide + ATP <=> Adenosyl cobinamide phosphate + ADP (R05221, EC 2.7.1.156). Catalysed by adenosylcobinamide kinase / adenosylcobinamide-phosphate guanylyltransferase: TPY_2791. Alternatively: Adenosyl cobinamide + GTP <=> Adenosyl cobinamide phosphate + GDP (R06558, EC 2.7.1.156). Catalysed by adenosylcobinamide kinase / adenosylcobinamide-phosphate guanylyltransferase: TPY_2791.
  Alternative to steps 3-4: Adenosyl cobyrinate hexaamide => Adenosyl cobinamide phosphate. Adenosyl cobyrinate hexaamide + D-1-Aminopropan-2-ol O-phosphate + ATP <=> Adenosyl cobinamide phosphate + ADP + Orthophosphate (R06529, EC 6.3.1.10). Catalysed by adenosylcobinamide-phosphate synthase: cobD.
5) Adenosyl cobinamide phosphate => Adenosine-GDP-cobinamide. Adenosyl cobinamide phosphate + GTP <=> Adenosine-GDP-cobinamide + Diphosphate (R05222, EC 2.7.7.62). Catalysed by adenosylcobinamide kinase / adenosylcobinamide-phosphate guanylyltransferase: TPY_2791.
6) New starting compound: Dimethylbenzimidazole => N1-(5-Phospho-alpha-D-ribosyl)-5,6-dimethylbenzimidazole. Nicotinate D-ribonucleotide + Dimethylbenzimidazole <=> Nicotinate + N1-(5-Phospho-alpha-D-ribosyl)-5,6-dimethylbenzimidazole + H+ (R04148, EC 2.4.2.21). Catalysed by nicotinate-nucleotide--dimethylbenzimidazole phosphoribosyltransferase: cobU (TPY_1376).
7) N1-(5-Phospho-alpha-D-ribosyl)-5,6-dimethylbenzimidazole => alpha-Ribazole. Reaction R04594. No gene is listed for this step.
8) Adenosine-GDP-cobinamide + alpha-Ribazole => Cobamide coenzyme. Cobamide coenzyme + GMP <=> Adenosine-GDP-cobinamide + alpha-Ribazole (R05223, EC 2.7.8.26). Catalysed by adenosylcobinamide-GDP ribazoletransferase: TPY_2788.

## Cobalamin biosynthesis, aerobic, uroporphyrinogen III => precorrin 2 => cobyrinate a,c-diamide (module M00925, partly present)
1) Uroporphyrinogen III => Precorrin 2. Reaction R03194 (cobA, TPY_2301), as in step 1 of module M00924.
2) Precorrin 2 => Precorrin 3A. S-Adenosyl-L-methionine + Precorrin 2 <=> S-Adenosyl-L-homocysteine + Precorrin 3A + H+ (R03948, EC 2.1.1.130). Catalysed by precorrin-2/cobalt-factor-2 C20-methyltransferase: cobI-cbiL.
3) Precorrin 3A => Precorrin 3B. Reaction R05217. No gene is listed for this step.
4) Precorrin 3B => Precorrin 4. Reaction R05180. No gene is listed for this step.
5) Precorrin 4 => Precorrin 5. S-Adenosyl-L-methionine + Precorrin 4 <=> S-Adenosyl-L-homocysteine + Precorrin 5 (R05181, EC 2.1.1.133). Catalysed by precorrin-4/cobalt-precorrin-4 C11-methyltransferase: cobM.
6) Precorrin 5 => Precorrin 6X. Reaction R05219. No gene is listed for this step.
7) Precorrin 6X => Precorrin 6Y. Precorrin 6Y + NADP+ <=> Precorrin 6X + NADPH + H+ (R05150, EC 1.3.1.54). Catalysed by precorrin-6A/cobalt-precorrin-6A reductase: cobK.
8) Precorrin 6Y => Precorrin 8X. 2 S-Adenosyl-L-methionine + Precorrin 6Y <=> 2 S-Adenosyl-L-homocysteine + Precorrin 8X + CO2 (R05149, EC 2.1.1.132). Catalysed by precorrin-6B C5,15-methyltransferase / cobalt-precorrin-6B C5,C15-methyltransferase: cobL.
9) Precorrin 8X <=> Hydrogenobyrinate (R05177, EC 5.4.99.61). Catalysed by precorrin-8X/cobalt-precorrin-8 methylmutase: cobH.
10) Hydrogenobyrinate => Hydrogenobyrinate a,c diamide. Hydrogenobyrinate + 2 L-Glutamine + 2 ATP + 2 H2O <=> Hydrogenobyrinate a,c diamide + 2 Orthophosphate + 2 L-Glutamate + 2 ADP (R05224, EC 6.3.5.9). Catalysed by cobyrinic acid a,c-diamide synthase: cobB-cbiA.
11) Hydrogenobyrinate a,c diamide => Cob(II)yrinate a,c diamide. Reaction R05227. No gene is listed for this step.

## Further reactions
  Fe-coproporphyrin III => Heme. Fe-coproporphyrin III + 2 S-Adenosyl-L-methionine <=> Heme + 2 CO2 + 2 5'-Deoxyadenosine + 2 L-Methionine (R12002, EC 1.3.98.6). Catalysed by AdoMet-dependent heme synthase: TPY_3049.
  Cob(I)yrinate a,c diamide => Adenosyl cobyrinate a,c diamide. Cob(I)yrinate a,c diamide + ATP <=> Adenosyl cobyrinate a,c diamide + Triphosphate (R05220, EC 2.5.1.17). Catalysed by cob(I)alamin adenosyltransferase: cobO, TPY_1115.
  Uroporphyrinogen I => Coproporphyrinogen I. Uroporphyrinogen I <=> Coproporphyrinogen I + 4 CO2 (R04972, EC 4.1.1.37). Catalysed by uroporphyrinogen decarboxylase: hemE.
  Fe2+ => Fe3+. Oxygen + 4 Fe2+ + 4 H+ <=> 4 Fe3+ + 2 H2O (R00078, EC 1.16.3.1). Catalysed by bacterioferritin: bfr (TPY_0385).
  Heme => Heme O. Heme + H2O + trans,trans-Farnesyl diphosphate <=> Heme O + Diphosphate (R07411, EC 2.5.1.141). Catalysed by heme o synthase: cyoE (TPY_3005), cyoE (TPY_3228).
  Heme O => Heme A. Heme O + H2O + 2 Acceptor <=> Heme A + 2 Reduced acceptor (R07412, EC 1.17.99.9). Catalysed by heme a synthase: TPY_3081.
  Cob(I)alamin => Cobamide coenzyme. ATP + Cob(I)alamin <=> Triphosphate + Cobamide coenzyme (R01492, EC 2.5.1.17). Catalysed by cob(I)alamin adenosyltransferase: cobO, TPY_1115.
  L-Threonine O-3-phosphate => D-1-Aminopropan-2-ol O-phosphate. L-Threonine O-3-phosphate <=> D-1-Aminopropan-2-ol O-phosphate + CO2 (R06530, EC 4.1.1.81). Catalysed by threonine-phosphate decarboxylase: cobD (TPY_2787).
  Cobinamide => Adenosyl cobinamide. ATP + Cobinamide <=> Triphosphate + Adenosyl cobinamide (R07268, EC 2.5.1.17). Catalysed by cob(I)alamin adenosyltransferase: cobO, TPY_1115.

## Modules complete in this genome
  Heme biosynthesis, bacteria, glutamyl-tRNA => coproporphyrin III => heme (M00926)
